L-leucine biosynthesis in Methanohalophilus portucalensis FDF-1

Class: Amino-acid biosynthesis. Proteins placed by automatic annotation (unreviewed entries).

Sub-pathway: L-leucine from 3-methyl-2-oxobutanoate
Step 2 of 4: 3-isopropylmalate dehydratase (EC 4.2.1.33). Genes: leuD (SAMN06264941_0302, A0A1L9C1V0), leuC (SAMN06264941_1445, A0A1L9C233), leuC (SAMN06264941_0641, A0A1X7N5T6)
  (2R,3S)-3-isopropylmalate = (2S)-2-isopropylmalate [RHEA:32287]
Step 4 of 4: branched-chain-amino-acid transaminase (EC 2.6.1.42). Genes: ilvE (SAMN06264941_1407, A0A1L9C1Z1)
  L-valine + 2-oxoglutarate = 3-methyl-2-oxobutanoate + L-glutamate [RHEA:24813]
  L-leucine + 2-oxoglutarate = 4-methyl-2-oxopentanoate + L-glutamate [RHEA:18321]
  L-isoleucine + 2-oxoglutarate = (S)-3-methyl-2-oxopentanoate + L-glutamate [RHEA:24801]
